Polypeptide chain elongation in Trypanosoma rangeli

Class: Protein biosynthesis. Proteins placed by automatic annotation (unreviewed entries).

Other members. Genes: TraAM80_00664 (A0A422P279)
